Organism: Pseudomonas syringae. Proteins placed by automatic annotation (unreviewed entries).

Sub-pathway: L-seryl-tRNA(Sec) from L-serine and tRNA(Sec)
Step 1 of 1: serine--tRNA ligase (EC 6.1.1.11). Genes: serS (IV01_09665, A0A085VLA8)
  tRNA(Sec) + L-serine + ATP = L-seryl-tRNA(Sec) + AMP + diphosphate + H(+) [RHEA:42580]
  tRNA(Ser) + L-serine + ATP = L-seryl-tRNA(Ser) + AMP + diphosphate + H(+) [RHEA:12292]

Pathway: selenocysteinyl-tRNA(Sec) biosynthesis (aminoacyl-trna biosynthesis) in Pseudomonas syringae.
